MapMan bin: Amino acid metabolism > degradation > branched-chain amino acid > branched-chain alpha-keto acid dehydrogenase complex
Species: Lotus japonicus
Database: MapMan bin assignment (PLAZA 5.0)
Identifier: 4.2.7.2
Parent bin: Amino acid metabolism > degradation > branched-chain amino acid
Child terms with annotated genes: Amino acid metabolism > degradation > branched-chain amino acid > branched-chain alpha-keto acid dehydrogenase complex > E1 2-oxoisovalerate dehydrogenase subcomplex (3); Amino acid metabolism > degradation > branched-chain amino acid > branched-chain alpha-keto acid dehydrogenase complex > lipoamide acyltransferase component E2 (1); Amino acid metabolism > degradation > branched-chain amino acid > branched-chain alpha-keto acid dehydrogenase complex > dihydrolipoamide dehydrogenase component E3 (1)

Amino acid metabolism > degradation > branched-chain amino acid > branched-chain alpha-keto acid dehydrogenase complex > E1 2-oxoisovalerate dehydrogenase subcomplex (3):
- Lj1g0013209
- Lj1g0024399
- Lj3g0021477

Amino acid metabolism > degradation > branched-chain amino acid > branched-chain alpha-keto acid dehydrogenase complex > lipoamide acyltransferase component E2 (1):
- Lj4g0021722

Amino acid metabolism > degradation > branched-chain amino acid > branched-chain alpha-keto acid dehydrogenase complex > dihydrolipoamide dehydrogenase component E3 (1):
- Lj4g0020015
